Organism: Eudyptes sclateri. Proteins placed by automatic annotation (unreviewed entries).

Sub-pathway: isopentenyl diphosphate from (R)-mevalonate
Step 1 of 3: mevalonate kinase (EC 2.7.1.36). Genes: MVK (FQV14_0007487, A0A8J4JS57)
  (R)-mevalonate + ATP = (R)-5-phosphomevalonate + ADP + H(+) [RHEA:17065]

Not placed at a step:
Other members. Genes: PMVK (FQV14_0013511, A0A8J4JVC0)

Pathway: isopentenyl diphosphate biosynthesis via mevalonate pathway (isoprenoid biosynthesis) in Eudyptes sclateri.
